Organism: Qingshengfaniella alkalisoli. Proteins placed by automatic annotation (unreviewed entries).

Sub-pathway: sn-glycerol 3-phosphate from glycerol
Step 1 of 1: glycerol kinase (EC 2.7.1.30). Genes: glpK (FPZ52_08480, A0A5B8IVZ2)
  glycerol + ATP = sn-glycerol 3-phosphate + ADP + H(+) [RHEA:21644]

Pathway: glycerol degradation via glycerol kinase pathway (polyol metabolism) in Qingshengfaniella alkalisoli.
